Pathway: Tyrosine metabolism - Planctomyces sp. SH-PL62
KEGG pathway plh00350
Organism: Planctomyces sp. SH-PL62 (Prokaryotes > Bacteria > Planctomycetota > Planctomyces)
Projected from a reference pathway through KEGG orthologs, so not all of it need apply to this organism.
Class: Metabolism > Amino acid metabolism

Reactions
L-Tyrosine <=> 3-(4-Hydroxyphenyl)pyruvate. L-Tyrosine + 2-Oxoglutarate <=> 3-(4-Hydroxyphenyl)pyruvate + L-Glutamate (R00734, EC 2.6.1.1, 2.6.1.9). Catalysed by aspartate aminotransferase: VT85_11135; histidinol-phosphate aminotransferase: hisC (VT85_05675).
Succinate semialdehyde => Succinate. Succinate semialdehyde + NAD+ + H2O <=> Succinate + NADH + H+ (R00713, EC 1.2.1.16). Catalysed by succinate-semialdehyde dehydrogenase / glutarate-semialdehyde dehydrogenase: davD (VT85_18175).
Succinate semialdehyde => Succinate. Succinate semialdehyde + NADP+ + H2O <=> Succinate + NADPH + H+ (R00714, EC 1.2.1.16, 1.2.1.79). Catalysed by succinate-semialdehyde dehydrogenase / glutarate-semialdehyde dehydrogenase: davD.
